Organism: Rhizophagus irregularis. Proteins placed by automatic annotation (unreviewed entries).

Member: purine-nucleoside phosphorylase (EC 2.4.2.1). Genes: RhiirA4_393803 (A0A2I1FZ74)
  a purine D-ribonucleoside + phosphate = a purine nucleobase + alpha-D-ribose 1-phosphate [RHEA:19805]

Pathway: purine nucleoside salvage (purine metabolism) in Rhizophagus irregularis.
